# Novobiocin biosynthesis - Tenacibaculum retecalamus
KEGG pathway trt00401
Organism: Tenacibaculum retecalamus (Prokaryotes > Bacteria > Bacteroidota > Tenacibaculum)
The steps and any description are KEGG's general ones. This genome's genes are matched to them by orthology.
Only part of this genome's gene assignments is listed here.
Class: Metabolism > Biosynthesis of other secondary metabolites

Reactions
  L-Tyrosine <=> 3-(4-Hydroxyphenyl)pyruvate. L-Tyrosine + 2-Oxoglutarate <=> 3-(4-Hydroxyphenyl)pyruvate + L-Glutamate (R00734, EC 2.6.1.1, 2.6.1.9). Catalysed by aspartate aminotransferase: PG912_01310, PG912_07700; histidinol-phosphate aminotransferase: hisC (PG912_07975).
  Prephenate => 3-(4-Hydroxyphenyl)pyruvate. Prephenate + NAD+ <=> 3-(4-Hydroxyphenyl)pyruvate + CO2 + NADH + H+ (R01728, EC 1.3.1.12). Catalysed by prephenate dehydrogenase: PG912_02715.
